Pathway: Methane metabolism - Solobacterium moorei
KEGG pathway smoe00680
Organism: Solobacterium moorei (Prokaryotes > Bacteria > other Bacillota > Solobacterium)
The steps and any description are KEGG's general ones. This genome's genes are matched to them by orthology.
Class: Metabolism > Energy metabolism

Methane is metabolized principally by methanotrophs and methanogens in the global carbon cycle. Methanotrophs consume methane as the only source of carbon, while methanogens produce methane as a metabolic byproduct. Methylotrophs, which are microorganisms that can obtain energy for growth by oxidizing one-carbon compounds, such as methanol and methane, are situated between methanotrophs and methanogens. Methanogens can obtain energy for growth by converting a limited number of substrates to methane under anaerobic conditions. Three types of methanogenic pathways are known: CO2 to methane, methanol to methane, and acetate to methane. Methanogens use 2-mercaptoethanesulfonate (CoM; coenzyme M) as the terminal methyl carrier in methanogenesis and have four enzymes for CoM biosynthesis. Coenzyme B-Coenzyme M heterodisulfide reductase (Hdr), requiring for the final reaction steps of methanogenic pathway, is divided into two types: cytoplasmic HdrABC in most methanogens and membrane-bound HdrED in Methanosarcina species. In methanotrophs and methyltrophs methane is oxidized to form formaldehyde, which is at the diverging point for further oxidation to CO2 for energy source and assimilation for biosynthesis. There are three pathways that convert formaldehyde to C2 or C3 compounds: serine pathway, ribulose monophosphate pathway, and xylulose monophosphate pathway. The first two pathways are found in prokaryotes and the third is found in yeast. As a special case of methylotrophs, various amines can be used as carbon sources in trimethylamine metabolism.

Formaldehyde assimilation, ribulose monophosphate pathway (module M00345, partly present):
1) D-Ribulose 5-phosphate + Formaldehyde => D-arabino-Hex-3-ulose 6-phosphate. Reaction R05338. No gene is listed for this step.
2) D-arabino-Hex-3-ulose 6-phosphate => D-Fructose 6-phosphate. Reaction R05339. No gene is listed for this step.
3) D-Fructose 6-phosphate => D-Fructose 1,6-bisphosphate. ATP + D-Fructose 6-phosphate <=> ADP + D-Fructose 1,6-bisphosphate (R00756, EC 2.7.1.11). Catalysed by 6-phosphofructokinase 1: pfkA (RGT18_17040).
4) D-Fructose 1,6-bisphosphate <=> D-Glyceraldehyde 3-phosphate. D-Fructose 1,6-bisphosphate <=> Glycerone phosphate + D-Glyceraldehyde 3-phosphate (R01068, EC 4.1.2.13). Catalysed by fructose-bisphosphate aldolase, class I: RGT18_02190; fructose-bisphosphate aldolase, class II: fba (RGT18_01600), RGT18_10080.

Further reactions:
  2-Phospho-D-glycerate <=> Phosphoenolpyruvate. 2-Phospho-D-glycerate <=> Phosphoenolpyruvate + H2O (R00658, EC 4.2.1.11). Catalysed by enolase 1/2/3: eno (RGT18_21710).
  Phosphoenolpyruvate => Oxaloacetate. Orthophosphate + Oxaloacetate <=> H2O + Phosphoenolpyruvate + CO2 (R00345, EC 4.1.1.31). Catalysed by phosphoenolpyruvate carboxylase: ppc (RGT18_14880).
  Acetate <=> Acetyl phosphate. ATP + Acetate <=> ADP + Acetyl phosphate (R00315, EC 2.7.2.1). Catalysed by acetate kinase: RGT18_13790.
  Acetyl phosphate <=> Acetyl-CoA. Acetyl-CoA + Orthophosphate <=> CoA + Acetyl phosphate (R00230, EC 2.3.1.8). Catalysed by phosphate acetyltransferase: pta (RGT18_19550).
  (2R)-O-Phospho-3-sulfolactate => (2R)-3-Sulfolactate. (2R)-O-Phospho-3-sulfolactate + H2O <=> (2R)-3-Sulfolactate + Orthophosphate (R05789, EC 3.1.3.71). Catalysed by 2-phosphosulfolactate phosphatase: RGT18_17850.
  2-Phospho-D-glycerate <=> 3-Phospho-D-glycerate (R01518, EC 5.4.2.11). Catalysed by 2,3-bisphosphoglycerate-dependent phosphoglycerate mutase: gpmA (RGT18_02900).
